Pathway: Quorum sensing - Methylococcus sp. EFPC2
KEGG pathway meef02024
Organism: Methylococcus sp. EFPC2 (Prokaryotes > Bacteria > other Gammaproteobacteria > Methylococcus)
The steps and any description are KEGG's general ones. This genome's genes are matched to them by orthology.
Only part of this genome's gene assignments is listed here.
Class: Cellular Processes > Cellular community - prokaryotes

[Genes]
  aroG (JWZ97_15655): 3-deoxy-7-phosphoheptulonate synthase [K01626; EC 2.5.1.54]
  JWZ97_14325: aminodeoxychorismate/anthranilate synthase component II [K01658; EC 4.1.3.27]
  secB (JWZ97_12310): preprotein translocase subunit SecB [K03071]
  secE (JWZ97_14130): preprotein translocase subunit SecE [K03073]
  secG (JWZ97_08010): preprotein translocase subunit SecG [K03075]
  secY (JWZ97_11915): preprotein translocase subunit SecY [K03076]
  ffh (JWZ97_00835): signal recognition particle subunit SRP54 [K03106; EC 3.6.5.4]
  ftsY (JWZ97_11615): fused signal recognition particle receptor [K03110]
  yajC (JWZ97_10165): preprotein translocase subunit YajC [K03210]
  yidC (JWZ97_12180): YidC/Oxa1 family membrane protein insertase [K03217]
  hfq (JWZ97_01835): host factor-I protein [K03666]
  kdpE (JWZ97_18580): two-component system, OmpR family, KDP operon response regulator KdpE [K07667]
  JWZ97_06995: Crp/Fnr family transcriptional regulator [K10914]
  crp (JWZ97_16370): cAMP-activated global transcriptional regulator CRP [K10914]
  ribD (JWZ97_02260): diaminohydroxyphosphoribosylaminopyrimidine deaminase / 5-amino-6-(5-phosphoribosylamino)uracil reductase [K11752; EC 3.5.4.26, 1.1.1.193]
